Pathway: Cyanoamino acid metabolism - Sulfurimicrobium lacus skT11
KEGG pathway slac00460
Organism: Sulfurimicrobium lacus skT11 (Prokaryotes > Bacteria > Betaproteobacteria > Sulfurimicrobium)
Genes are placed on KEGG's reference pathway by orthology. The organism may not use every step.
Only part of this genome's gene assignments is listed here.
Class: Metabolism > Metabolism of other amino acids

Reactions
* Glycine <=> L-Serine. 5,10-Methylenetetrahydrofolate + Glycine + H2O <=> Tetrahydrofolate + L-Serine (R00945, EC 2.1.2.1). Catalysed by glycine hydroxymethyltransferase: glyA1 (SKTS_04850).
